Monoterpene biosynthesis

Organism: Ficus carica
Source: Plant Reactome R-FCR-1119274; GO: monoterpene biosynthetic process (GO:0043693)

Inferred computationally, by protein orthology, from the curated rice pathway; names of forms and residue numbers follow that pathway's proteins.

Parent pathway: Secondary metabolism

Steps:

Step 1: (-)-(4S)-limonene synthase (plastid)
Reaction: GPP → (-)-limonene + PPi
Location: plastid stroma
Catalyst: FCD_00010049, (4S)-limonene synthase activity (EC 4.2.3.16)
Where:
  GPP = geranyl diphosphate
  (-)-limonene = (4S)-limonene

Participating genes (1): FCD_00010049